Organism: Homo sapiens

Components:
BRICD5 (BRICHOS domain-containing protein 5, UniProt Q6PL45)
ERVMER34-1 (Endogenous retroviral envelope protein HEMO, UniProt Q9H9K5)

hu.MAP: huMAP3_15284.1
Evidence: machine learning method evidence used in automatic assertion (ECO:0008004)

Complex: Predicted complex BRICD5-ERVMER34-1
Complex Portal accession: CPX-16244